# Carbohydrate metabolism > nucleotide sugar biosynthesis > UDP-D-glucuronic acid biosynthesis > myo-inositol oxidation pathway (MIOP) > myo-inositol oxygenase

Organism: Allium sativum
Source: MapMan bin assignment (PLAZA 5.0)

Genes assigned to this bin (40):
- Asa7G01399
- Asa4G01667
- Asa3G02943
- Asa8G02403
- Asa7G04158
- Asa1G04092
- Asa0G02698
- Asa0G02702
- Asa0G02143
- Asa4G06601
- Asa0G02700
- Asa8G00940
- Asa4G02589
- Asa8G01745
- Asa0G03634
- Asa2G02711
- Asa4G01666
- Asa8G01746
- Asa8G01975
- Asa4G01665
- Asa1G04094
- Asa2G02712
- Asa4G02591
- Asa8G00941
- Asa0G04173
- Asa7G04155
- Asa0G01192
- Asa7G04195
- Asa0G04172
- Asa0G04277
- Asa0G03632
- Asa0G02893
- Asa8G01969
- Asa5G03472
- Asa0G01771
- Asa0G03635
- Asa7G04153
- Asa0G05809
- Asa1G04093
- Asa8G01968

Identifier: 3.13.3.2.1
Parent bin: Carbohydrate metabolism > nucleotide sugar biosynthesis > UDP-D-glucuronic acid biosynthesis > myo-inositol oxidation pathway (MIOP)
